EMBL GEMs Micromonospora purpureochromogenes DSM 43821: Arginine and proline metabolism
Organism: Micromonospora purpureochromogenes DSM 43821
32 reactions and 34 genes.
The model file names no subsystems; reactions are grouped by the subsystem or pathway that their identifiers have in BiGG, VMH, KEGG or MetaCyc, so a group may be only a fragment of its pathway.

- N2-Acetyl-L-ornithine + H2O => Acetate + Ornithine in the cytosol. Acetylornithine deacetylase (EC 3.5.1.16), encoded by WP_088962367.1.
- Carbamoyl phosphate + Ornithine <=> L-Citrulline + H+ + Phosphate in the cytosol. Ornithine carbamoyltransferase (EC 2.1.3.3), encoded by WP_088962690.1.
- L-Aspartate + ATP + L-Citrulline => AMP + N(omega)-(L-Arginino)succinate + H+ + Diphosphate in the cytosol. Argininosuccinate synthase (EC 6.3.4.5), encoded by WP_088962688.1.
- N(omega)-(L-Arginino)succinate <=> L-Arginine + Fumarate in the cytosol. Argininosuccinate lyase (EC 4.3.2.1), encoded by WP_088962687.1.
- Ornithine => Ammonium + L-Proline in the cytosol. Ornithine cyclodeaminase (EC 4.3.1.12), encoded by WP_088963392.1.
- Flavin adenine dinucleotide oxidized + L-Proline => 1-Pyrroline-5-carboxylate + Flavin adenine dinucleotide reduced + H+ in the cytosol. Proline dehydrogenase (EC 1.5.99.8), encoded by WP_088960042.1 or WP_088960127.1 or WP_088963454.1.
- 1-Pyrroline-5-carboxylate + 2 H2O + Nicotinamide adenine dinucleotide => L-Glutamate + H+ + Nicotinamide adenine dinucleotide - reduced in the cytosol. 1-pyrroline-5-carboxylate dehydrogenase (EC 1.5.1.12), encoded by WP_088960042.1 or WP_088963454.1 or WP_088963826.1.
- Acetyl-CoA + L-Glutamate => N-Acetyl-L-glutamate + Coenzyme A + H+ in the cytosol. N-acetylglutamate synthase (EC 2.3.1.1), encoded by WP_088962693.1 or WP_088963943.1.
- N-Acetyl-L-glutamate + ATP => N-Acetyl-L-glutamyl 5-phosphate + ADP in the cytosol. Acetylglutamate kinase (EC 2.7.2.8), encoded by WP_088962692.1.
- N-Acetyl-L-glutamate 5-semialdehyde + Nicotinamide adenine dinucleotide phosphate + Phosphate <=> N-Acetyl-L-glutamyl 5-phosphate + H+ + Nicotinamide adenine dinucleotide phosphate - reduced in the cytosol. N-acetyl-g-glutamyl-phosphate reductase (EC 1.2.1.38), encoded by WP_088962694.1.
- N2-Acetyl-L-ornithine + 2-Oxoglutarate <=> N-Acetyl-L-glutamate 5-semialdehyde + L-Glutamate in the cytosol. Acetylornithine transaminase (EC 2.6.1.11), encoded by WP_088962691.1.
- N-Acetyl-L-glutamate 5-semialdehyde + H2O => Acetate + L-Glutamate 5-semialdehyde in the cytosol. N-acetylornithine deacetylase, encoded by WP_088962367.1.
- L-Glutamate 5-semialdehyde => 1-Pyrroline-5-carboxylate + H+ + H2O in the cytosol. L-glutamate 5-semialdehyde dehydratase (spontaneous), spontaneous (no gene).
- 1-Pyrroline-5-carboxylate + 2 H+ + Nicotinamide adenine dinucleotide phosphate - reduced => Nicotinamide adenine dinucleotide phosphate + L-Proline in the cytosol. Pyrroline-5-carboxylate reductase (EC 1.5.1.2), encoded by WP_088961076.1.
- 1-Pyrroline-5-carboxylate + 2 H+ + Nicotinamide adenine dinucleotide - reduced => Nicotinamide adenine dinucleotide + L-Proline in the cytosol. Pyrroline-5-carboxylate reductase(nadh) (EC 1.5.99.8), encoded by WP_088961076.1.
- ATP + L-Glutamate => ADP + L-Glutamate 5-phosphate in the cytosol. Glutamate 5-kinase (EC 2.7.2.11), encoded by WP_088960206.1.
- L-Glutamate 5-phosphate + H+ + Nicotinamide adenine dinucleotide phosphate - reduced => L-Glutamate 5-semialdehyde + Nicotinamide adenine dinucleotide phosphate + Phosphate in the cytosol. Glutamate-5-semialdehyde dehydrogenase (EC 1.2.1.41), encoded by WP_088960205.1.
- L-Glutamate 5-phosphate + H+ + Nicotinamide adenine dinucleotide - reduced => L-Glutamate 5-semialdehyde + Nicotinamide adenine dinucleotide + Phosphate in the cytosol. Glutamate 5 semialdehyde dehydrogenase (EC 1.2.1.41), encoded by WP_088960205.1.
- 2-Oxoglutarate + Ornithine => L-Glutamate + L-Glutamate 5-semialdehyde in the cytosol. Ornithine transaminase (EC 2.6.1.13), encoded by WP_088964434.1.
- S-Adenosyl-L-methionine + H+ => S-Adenosylmethioninamine + CO2 in the cytosol. Adenosylmethionine decarboxylase (EC 4.1.1.50), no gene assigned.
- S-Adenosylmethioninamine + Putrescine => 5-Methylthioadenosine + H+ + Spermidine in the cytosol. Spermidine synthase (EC 2.5.1.16), encoded by WP_088959515.1.
- 5-Methylthioadenosine + H2O => 5-Methylthio-D-ribose + Adenine in the cytosol. Methylthioadenosine nucleosidase (EC 3.2.2.9), encoded by WP_088960872.1.
- ATP + Reduced glutathione + Spermidine => ADP + Glutathionylspermidine + H+ + Phosphate in the cytosol. Glutathionylspermidine synthetase (EC 6.3.1.8, 6.3.1.9), encoded by WP_088960125.1.
- Glutathionylspermidine + H2O => Reduced glutathione + Spermidine in the cytosol. Glutathionylspermidine amidase (EC 3.5.1.-, 3.5.1.78), encoded by WP_088960125.1.
- Agmatine + H2O => Putrescine + Urea in the cytosol. Agmatinase (EC 3.5.3.11), encoded by WP_088962429.1 or WP_088963868.1.
- 2-Oxoglutarate + Putrescine => 4-Aminobutanal + L-Glutamate in the cytosol. Putrescine Transaminase (EC 2.6.1.82), no gene assigned.
- 4-Aminobutanal + H2O + Nicotinamide adenine dinucleotide => 4-Aminobutanoate + 2 H+ + Nicotinamide adenine dinucleotide - reduced in the cytosol. Aminobutyraldehyde dehydrogenase (EC 1.2.1.3), encoded by WP_088963859.1 or WP_088964877.1.
- 4-Aminobutanoate + 2-Oxoglutarate => L-Glutamate + Succinic semialdehyde in the cytosol. 4-aminobutyrate transaminase (EC 2.6.1.19), encoded by WP_088961462.1 or WP_088963860.1.
- H+ + Nicotinamide adenine dinucleotide - reduced + Succinic semialdehyde <=> Gamma-hydroxybutyrate + Nicotinamide adenine dinucleotide in the cytosol. Gamma-hydroxybutyrate dehydrogenase (NADH) (EC 1.1.1.61), encoded by WP_088961948.1.
- H2O + Nicotinamide adenine dinucleotide + Succinic semialdehyde => 2 H+ + Nicotinamide adenine dinucleotide - reduced + Succinate in the cytosol. Succinate-semialdehyde dehydrogenase (NAD) (EC 1.2.1.24), encoded by WP_088962853.1 or WP_088964856.1 or (WP_088960589.1 and WP_088962888.1).
- H2O + Nicotinamide adenine dinucleotide phosphate + Succinic semialdehyde => 2 H+ + Nicotinamide adenine dinucleotide phosphate - reduced + Succinate in the cytosol. Succinate-semialdehyde dehydrogenase (NADP) (EC 1.2.1.79), encoded by WP_088960589.1 or WP_088962791.1 or WP_088962853.1 or WP_088962888.1 or WP_088964856.1 or (WP_088960589.1 and WP_088962888.1).
- 2 ATP + L-Glutamine + H2O + Bicarbonate => 2 ADP + Carbamoyl phosphate + L-Glutamate + 2 H+ + Phosphate in the cytosol. Carbamoyl-phosphate synthase (glutamine-hydrolysing) (EC 6.3.5.5), encoded by WP_088962727.1.